# Nitrogen metabolism - Syntrophobotulus glycolicus
KEGG pathway sgy00910
Organism: Syntrophobotulus glycolicus (Prokaryotes > Bacteria > Clostridia > Syntrophobotulus)
Genes are placed on KEGG's reference pathway by orthology. The organism may not use every step.
Class: Metabolism > Energy metabolism

The biological process of the nitrogen cycle is a complex interplay among different microorganisms catalyzing different reactions, where nitrogen is found in various oxidation states ranging from +5 in nitrate to -3 in ammonia. The core nitrogen cycle involves four reduction pathways and two oxidation pathways. Nitrogen fixation is the process of reducing atmospheric molecular nitrogen to ammonia, a biologically useful reduced form incorporated into amino acids and other vital compounds. The ability of fixing atmospheric nitrogen by the nitrogenase enzyme complex is present in restricted prokaryotes (diazotrophs). The other reduction pathways are assimilatory nitrate reduction and dissimilatory nitrate reduction both for conversion to ammonia, and denitrification. Denitrification is a respiration in which nitrate or nitrite is reduced as a terminal electron acceptor under low oxygen or anoxic conditions, producing gaseous nitrogen compounds (N2, NO and N2O) to the atmosphere. The two oxidation pathways are nitrification and anaerobic ammonium oxidation (anammox). Nitrification is the oxidation of ammonia (NH3) with oxygen into nitrite followed by the oxidation of nitrite into nitrate. The first step is performed by ammonia-oxidizing microorganisms (e.g., Nitrosomonas and Nitrosococcus) and the second step by nitrite-oxidizing microorganisms (e.g., Nitrobacter). Anammox is a biochemical process of oxidizing ammonium (NH4+) into dinitrogen gas (N2) using nitrite as an electron acceptor. It occurs in the anammoxosome, a membrane bound compartment inside the cytoplasm, of anammox bacteria (e.g., Planctomycetes).

Reactions:
* Nitrogen => Ammonia. 16 ATP + Nitrogen + 8 Reduced ferredoxin + 8 H+ + 16 H2O <=> 16 Orthophosphate + 16 ADP + 8 Oxidized ferredoxin + 2 Ammonia + Hydrogen (R05185, EC 1.18.6.1). Catalysed by nitrogenase delta subunit: Sgly_2849; nitrogenase molybdenum-iron protein alpha chain: Sgly_0993, Sgly_0995, Sgly_1436, Sgly_2743, Sgly_2772, Sgly_2775, Sgly_2778, Sgly_2787, Sgly_2793, Sgly_2840, Sgly_2850; nitrogenase iron protein NifH: Sgly_2804, Sgly_2841, Sgly_2853; nitrogenase molybdenum-iron protein beta chain: Sgly_0994, Sgly_0996, Sgly_1437, Sgly_2744, Sgly_2773, Sgly_2776, Sgly_2777, Sgly_2786, Sgly_2792, Sgly_2839, Sgly_2848.
* Ammonia => L-Glutamine. ATP + L-Glutamate + Ammonia <=> ADP + Orthophosphate + L-Glutamine (R00253, EC 6.3.1.2). Catalysed by glutamine synthetase: Sgly_2075, Sgly_2712.
* L-Glutamate <=> Ammonia. L-Glutamate + NADP+ + H2O <=> 2-Oxoglutarate + Ammonia + NADPH + H+ (R00248, EC 1.4.1.13). Catalysed by glutamate synthase (NADPH) large chain: Sgly_2702; glutamate synthase (NADPH) small chain: Sgly_2701.
* L-Glutamine => L-Glutamate. 2 L-Glutamate + NADP+ <=> L-Glutamine + 2-Oxoglutarate + NADPH + H+ (R00114, EC 1.4.1.13). Catalysed by glutamate synthase (NADPH) large chain: Sgly_2702; glutamate synthase (NADPH) small chain: Sgly_2701.
* CO2 => HCO3-. HCO3- + H+ <=> CO2 + H2O (R10092, EC 4.2.1.1). Catalysed by carbonic anhydrase: Sgly_3243; carbonic anhydrase: Sgly_2698.
* Hydroxylamine => Ammonia. Ammonia + NAD+ + H2O <=> Hydroxylamine + NADH + H+ (R00143, EC 1.7.99.1). Catalysed by hydroxylamine reductase: Sgly_0240.

Modules complete in this genome:
* Nitrogen fixation, nitrogen => ammonia (M00175)
